LPS lipid A biosynthesis in Qipengyuania pelagi

Class: Bacterial outer membrane biogenesis. Proteins placed by automatic annotation (unreviewed entries).

Member: UDP-N-acetylglucosamine diphosphorylase (EC 2.7.7.23); glucosamine-1-phosphate N-acetyltransferase (EC 2.3.1.157). Genes: glmU (GRI47_02345, A0A844Y4T5)
  N-acetyl-alpha-D-glucosamine 1-phosphate + UTP + H(+) = UDP-N-acetyl-alpha-D-glucosamine + diphosphate [RHEA:13509]
  alpha-D-glucosamine 1-phosphate + acetyl-CoA = N-acetyl-alpha-D-glucosamine 1-phosphate + CoA + H(+) [RHEA:13725]
